Oxidative phosphorylation in Verminephrobacter eiseniae EF01-2

Class: Energy metabolism. Proteins placed by automatic annotation (unreviewed entries).

Member: cytochrome-c oxidase (EC 7.1.1.9). Genes: Veis_1170 (A1WH35), Veis_1381 (A1WHN8)
  4 Fe(II)-[cytochrome c] + O2 + 8 H(+)(in) = 4 Fe(III)-[cytochrome c] + 2 H2O + 4 H(+)(out) [RHEA:11436]
Other members. Genes: Veis_1167 (A1WH32)
